Pathway: Glycine, serine and threonine metabolism - Rhodanobacter thiooxydans
KEGG pathway rth00260
Organism: Rhodanobacter thiooxydans (Prokaryotes > Bacteria > other Gammaproteobacteria > Rhodanobacter)
Projected from a reference pathway through KEGG orthologs, so not all of it need apply to this organism.
Class: Metabolism > Amino acid metabolism

Serine is derived from 3-phospho-D-glycerate, an intermediate of glycolysis, and glycine is derived from serine. Threonine is an essential amino acid, which animals cannot synthesize. In bacteria and plants, threonine is derived from aspartate.

Threonine biosynthesis, aspartate => homoserine => threonine (module M00018, complete in this genome)
1) L-Aspartate => 4-Phospho-L-aspartate. ATP + L-Aspartate <=> ADP + 4-Phospho-L-aspartate (R00480, EC 2.7.2.4). Catalysed by bifunctional diaminopimelate decarboxylase / aspartate kinase: LRK53_15945.
2) 4-Phospho-L-aspartate => L-Aspartate 4-semialdehyde. L-Aspartate 4-semialdehyde + Orthophosphate + NADP+ <=> 4-Phospho-L-aspartate + NADPH + H+ (R02291, EC 1.2.1.11). Catalysed by aspartate-semialdehyde dehydrogenase: LRK53_08320.
3) L-Aspartate 4-semialdehyde <=> L-Homoserine. L-Homoserine + NAD+ <=> L-Aspartate 4-semialdehyde + NADH + H+ (R01773, EC 1.1.1.3). Catalysed by homoserine dehydrogenase: LRK53_03165, LRK53_04705. Alternatively: L-Homoserine + NADP+ <=> L-Aspartate 4-semialdehyde + NADPH + H+ (R01775, EC 1.1.1.3). Catalysed by homoserine dehydrogenase: LRK53_03165, LRK53_04705.
4) L-Homoserine => O-Phospho-L-homoserine. ATP + L-Homoserine <=> ADP + O-Phospho-L-homoserine (R01771, EC 2.7.1.39). Catalysed by homoserine kinase: LRK53_03160.
5) O-Phospho-L-homoserine => L-Threonine. O-Phospho-L-homoserine + H2O <=> L-Threonine + Orthophosphate (R01466, EC 4.2.3.1). Catalysed by threonine synthase: thrC (LRK53_03155).

Glycine cleavage system (module M00621, complete in this genome)
1) Glycine + Lipoylprotein <=> [Protein]-S8-aminomethyldihydrolipoyllysine + CO2 (R03425, EC 1.4.4.2). Catalysed by glycine cleavage system P protein (glycine dehydrogenase): gcvP (LRK53_09610).
2) [Protein]-S8-aminomethyldihydrolipoyllysine + Tetrahydrofolate <=> Dihydrolipoylprotein + 5,10-Methylenetetrahydrofolate + Ammonia (R04125, EC 2.1.2.10). Catalysed by glycine cleavage system T protein (aminomethyltransferase): gcvT (LRK53_04495).
3) Dihydrolipoylprotein => Lipoylprotein. Dihydrolipoylprotein + NAD+ <=> Lipoylprotein + NADH + H+ (R03815, EC 1.8.1.4). Catalysed by dihydrolipoyl dehydrogenase: lpdA (LRK53_04190), lpdA (LRK53_09150).
4) From the substrate of step 2: Glycine + Tetrahydrofolate => Ammonia + 5,10-Methylenetetrahydrofolate. Glycine + Tetrahydrofolate + NAD+ <=> 5,10-Methylenetetrahydrofolate + Ammonia + CO2 + NADH + H+ (R01221, EC 1.4.1.27). Catalysed by glycine cleavage system P protein (glycine dehydrogenase): gcvP; dihydrolipoyl dehydrogenase: lpdA; glycine cleavage system T protein (aminomethyltransferase): gcvT; glycine cleavage system H protein: gcvH (LRK53_04500).

Cysteine biosynthesis, homocysteine + serine => cysteine (module M00338, complete in this genome)
1) L-Serine + L-Homocysteine => L-Cystathionine. L-Serine + L-Homocysteine <=> L-Cystathionine + H2O (R01290, EC 4.2.1.22). Catalysed by cystathionine beta-synthase: LRK53_04315.
2) L-Cystathionine <=> L-Cysteine. L-Cystathionine + H2O <=> L-Cysteine + Ammonia + 2-Oxobutanoate (R01001, EC 4.4.1.1). Catalysed by cystathionine gamma-lyase: LRK53_04370.

Serine biosynthesis, glycerate-3P => serine (module M00020, partly present)
1) 3-Phospho-D-glycerate <=> 3-Phosphonooxypyruvate. 3-Phospho-D-glycerate + NAD+ <=> 3-Phosphonooxypyruvate + NADH + H+ (R01513, EC 1.1.1.95). Catalysed by D-3-phosphoglycerate dehydrogenase / 2-oxoglutarate reductase: serA (LRK53_06795).
2) 3-Phosphonooxypyruvate <=> O-Phospho-L-serine. O-Phospho-L-serine + 2-Oxoglutarate <=> 3-Phosphonooxypyruvate + L-Glutamate (R04173, EC 2.6.1.52). Catalysed by phosphoserine aminotransferase: serC (LRK53_09750).
3) O-Phospho-L-serine => L-Serine. Reaction R00582. No gene is listed for this step.

Further reactions
Glycine <=> L-Serine. 5,10-Methylenetetrahydrofolate + Glycine + H2O <=> Tetrahydrofolate + L-Serine (R00945, EC 2.1.2.1). Catalysed by glycine hydroxymethyltransferase: LRK53_05390.
L-Serine => Pyruvate. L-Serine <=> Pyruvate + Ammonia (R00220, EC 4.3.1.17, 4.3.1.19). Catalysed by L-serine dehydratase: LRK53_04750; threonine dehydratase: LRK53_02990, ilvA (LRK53_03075).
L-Threonine <=> Glycine. L-Threonine <=> Glycine + Acetaldehyde (R00751, EC 4.1.2.48). Catalysed by threonine aldolase: ltaE (LRK53_16110).
Glycine <=> L-2-Amino-3-oxobutanoic acid. Acetyl-CoA + Glycine <=> CoA + L-2-Amino-3-oxobutanoic acid (R00371, EC 2.3.1.29). Catalysed by glycine C-acetyltransferase: kbl (LRK53_09490).
Glycine <=> L-Allothreonine. L-Allothreonine <=> Glycine + Acetaldehyde (R06171, EC 4.1.2.48). Catalysed by threonine aldolase: ltaE.
L-Threonine => 2-Oxobutanoate. L-Threonine <=> 2-Oxobutanoate + Ammonia (R00996, EC 4.3.1.19). Catalysed by threonine dehydratase: LRK53_02990, ilvA.
L-Threonine => L-2-Amino-3-oxobutanoic acid. L-Threonine + NAD+ <=> L-2-Amino-3-oxobutanoic acid + NADH + H+ (R01465, EC 1.1.1.103). Catalysed by threonine 3-dehydrogenase: tdh (LRK53_09500).
L-Serine <=> D-Serine (R00589, EC 5.1.1.10). Catalysed by amino-acid racemase: LRK53_11650.
L-Serine => L-Cysteine. L-Serine + Hydrogen sulfide <=> L-Cysteine + H2O (R00891, EC 4.2.1.22). Catalysed by cystathionine beta-synthase: LRK53_04315.
L-Serine => Phosphatidylserine. CDP-diacylglycerol + L-Serine <=> CMP + Phosphatidylserine (R01800, EC 2.7.8.8). Catalysed by CDP-diacylglycerol---serine O-phosphatidyltransferase: pssA (LRK53_03455); CDP-diacylglycerol---serine O-phosphatidyltransferase: LRK53_05580.
L-Serine => L-Tryptophan. L-Serine + Indoleglycerol phosphate <=> L-Tryptophan + D-Glyceraldehyde 3-phosphate + H2O (R02722, EC 4.2.1.20). Catalysed by tryptophan synthase alpha chain: trpA (LRK53_08355); tryptophan synthase beta chain: trpB (LRK53_08350).
D-Glycerate => 3-Phospho-D-glycerate. ATP + D-Glycerate <=> ADP + 3-Phospho-D-glycerate (R01514, EC 2.7.1.31). Catalysed by D-glycerate 3-kinase: LRK53_05645.
2-Phospho-D-glycerate <=> 3-Phospho-D-glycerate (R01518, EC 5.4.2.11). Catalysed by 2,3-bisphosphoglycerate-dependent phosphoglycerate mutase: gpmA (LRK53_02545), LRK53_10995.

Modules complete in this genome
Cysteine biosynthesis, homocysteine + serine => cysteine (M00338)
Threonine biosynthesis, aspartate => homoserine => threonine (M00018)
Glycine cleavage system (M00621)
